Folate biosynthesis in Staphylococcus schleiferi
Subsystem of KBase model GCF_001188915.1, a genome-scale metabolic model of Staphylococcus schleiferi. It holds 15 reactions and 11 genes.
The model file names no subsystems; reactions are grouped by the subsystem or pathway that their identifiers have in BiGG, VMH, KEGG or MetaCyc, so a group may be only a fragment of its pathway.

reaction | equation | compartment | EC | gene rule | PMID
5,6,7,8-tetrahydrobiopterin:NAD+ oxidoreductase | NADH + H+ + Dihydrobiopterin <-> NAD + Tetrahydrobiopterin | cytosol | 1.5.1.34, 1.6.99.7 | RN70_RS02075 | -
5,6,7,8-tetrahydrobiopterin:NADP+ oxidoreductase | NADPH + H+ + Dihydrobiopterin <-> NADP + Tetrahydrobiopterin | cytosol | 1.5.1.34 | RN70_RS02075 | -
chorismate:L-glutamine aminotransferase | L-Glutamine + Chorismate <-> L-Glutamate + ADC | cytosol | 2.6.1.85 | RN70_RS10445 or RN70_RS02300 or RN70_RS10440 | -
7,8-dihydropteroate:L-glutamate ligase (ADP-forming) | ATP + L-Glutamate + Dihydropteroate -> ADP + Phosphate + H+ + Dihydrofolate | cytosol | 6.3.2.12, 6.3.2.17 | RN70_RS05700 | -
Tetrahydrofolate:L-glutamate gamma-ligase (ADP-forming) | ATP + L-Glutamate + Tetrahydrofolate -> ADP + Phosphate + H+ + THF-L-glutamate | cytosol | 6.3.2.17 | RN70_RS05700 | -
4-amino-4-deoxychorismate pyruvate-lyase | ADC -> Pyruvate + H+ + ABEE | cytosol | 4.1.3.38 | RN70_RS10435 | -
2-amino-4-hydroxy-6-hydroxymethyl-7,8-dihydropteridine-diphosphate:4-aminobenzoate 2-amino-4-hydroxydihydropteridine-6-methenyltransferase | ABEE + 2-Amino-4-hydroxy-6-hydroxymethyl-7-8-dihydropteridinediphosphate -> PPi + H+ + Dihydropteroate | cytosol | 2.5.1.15 | RN70_RS11490 | -
2-amino-4-hydroxy-6-hydroxymethyl-7,8-dihydropteridine:4-aminobenzoate 2-amino-4-hydroxydihydropteridine-6-methenyltransferase | ABEE + 6-hydroxymethyl dihydropterin <-> H2O + Dihydropteroate | cytosol | 2.5.1.15 | RN70_RS11490 | -
GTP 8,9-hydrolase | H2O + GTP -> Formamidopyrimidine nucleoside triphosphate | cytosol | 3.5.4.16 | RN70_RS11160 | -
formamidopyrimidine nucleoside triphosphate amidohydrolase | H2O + Formamidopyrimidine nucleoside triphosphate <-> Formate + H+ + 2,5-Diaminopyrimidine nucleoside triphosphate | cytosol | 3.5.4.16 | RN70_RS11160 | -
2,5-Diaminopyrimidine nucleoside triphosphate mutase | 2,5-Diaminopyrimidine nucleoside triphosphate <-> 2,5-Diamino-6-(5'-triphosphoryl-3',4'-trihydroxy-2'-oxopentyl)- amino-4-oxopyrimidine | cytosol | 3.5.4.16 | RN70_RS11160 | -
2-Amino-4-hydroxy-6-(erythro-1,2,3-trihydroxypropyl) dihydropteridine triphosphate hydrolase | 2,5-Diamino-6-(5'-triphosphoryl-3',4'-trihydroxy-2'-oxopentyl)- amino-4-oxopyrimidine -> H2O + 7,8-Dihydroneopterin 3'-triphosphate | cytosol | 3.5.4.16 | RN70_RS11160 | -
2-Amino-4-hydroxy-6-(erythro-1,2,3-trihydroxypropyl) dihydropteridine triphosphate phosphohydrolase (alkaline optimum) | 3 H2O + 7,8-Dihydroneopterin 3'-triphosphate -> 3 Phosphate + 3 H+ + Dihydroneopterin | cytosol | 3.1.3.1 | RN70_RS01835 | -
2-amino-4-hydroxy-6-(D-erythro-1,2,3-trihydroxypropyl)-7,8-dihydropteridine glycolaldehyde-lyase | Dihydroneopterin <-> Glycolaldehyde + 6-hydroxymethyl dihydropterin | cytosol | 4.1.2.25 | RN70_RS11485 | -
ATP:2-amino-4-hydroxy-6-hydroxymethyl-7,8-dihydropteridine 6'-pyrophosphotransferase | ATP + 6-hydroxymethyl dihydropterin <-> AMP + H+ + 2-Amino-4-hydroxy-6-hydroxymethyl-7-8-dihydropteridinediphosphate | cytosol | 2.7.6.3 | RN70_RS11480 | -